Organism: Neptuniibacter caesariensis. Proteins placed by automatic annotation (unreviewed entries).

Sub-pathway: acetyl-CoA from acetate
Step 1 of 2: acetate kinase (EC 2.7.2.1). Genes: ackA (MED92_01009, A0A7U8GRR2)
  acetate + ATP = acetyl phosphate + ADP [RHEA:11352]

Pathway: acetyl-CoA biosynthesis (metabolic intermediate biosynthesis) in Neptuniibacter caesariensis.
